Subunit: ITLN2
Organism: Homo sapiens

Predicted complexes listed under this subunit:
- ITLN1, ITLN2 [hu.MAP2]
- BPIFB2, ITLN2 [hu.MAP3]